Organism: Arabidopsis halleri
Source: AhalleriCyc enzyme list, placed on PMN pathways by enzyme name (computationally predicted pathway/genome database)

Reaction steps:
1. ethanol + NAD+ <=> acetaldehyde + NADH + H+ (EC 1.1.1.1)
   enzyme: alcohol dehydrogenase, encoded by Ah6G26800, Ah8G06430, Ah2G29200, Ah1G25520, Ah1G26280, Ah1G26320, Ah1G26330, Ah7G19780, Ah1G38030, Ah8G09620, Ah2G00020

Genes (11): Ah6G26800, Ah8G06430, Ah2G29200, Ah1G25520, Ah1G26280, Ah1G26320, Ah1G26330, Ah7G19780, Ah1G38030, Ah8G09620, Ah2G00020

Pathway name: acetaldehyde biosynthesis I

Identifier: PWY-6333
Synonyms: anoxic acetaldehyde biosynthesis; flooding related acetaldehyde biosynthesis
Pathway class: Acetaldehyde Biosynthesis
Linked pathways: pyruvate -> glycolysis I (from glucose 6-phosphate)
Evidence in the reference record: experimental
References: PMID 12857811

Summary (from the reference record of this pathway):
Acetaldehyde is one of the products that are released by plants into the atmosphere. This compound is reactive and of immense interest to atmospheric chemists, who are not able to account for large amounts of biogenic acetaldehyde [PMID 19538397]. This pathway describes the biosynthesis of acetaldehyde under flooding conditions. Under these conditions acetaldehyde is primarily emmited from the roots. One source of acetaldehyde is ethanol, which is produced under anoxic conditions. The ethanol is reduced to acetaldehyde by alcohol dehydrogenase enzymes. Another source for acetaldehyde is pyruvate. The roots use glycosis as the main source of ATP under flooding, resulting in pyruvate formation. The pyruvate is decarboxylated by the pyruvate decarboxylase (PDC) to form acetaldehyde. Pyruvic decarboxylase (PDC) is essential for the survival of plants under anaerobic conditions [PMID 8806407]. Sequence comparison of cis-regulating signals of acetaldehyde dehydrogenase (adh) from different species such as Nicotiana tabacum, Pisum sativum and Zea mays showed that a short stretch of the promoter region may be involved in the anaerobic regulation of plant adh genes [PMID 3309331].
